Organism: Homo sapiens
Evidence: text mining, prediction, high-throughput screens or automatic expansion of pathway diagrams; not curated as such by hand

Text-mined or predicted regulation:
1. Signalling regulators without a cited paper, each acts on [this gene product]: EGFR [REACH]
2. Transcription factors without a cited paper, each regulates transcription of [this gene product]: CTCF, ETS1, FOS, GATA3, PRDM14, TFAP2C [PAZAR, DoRothEA confidence D]; E2F4 [ENCODE-proximal, PAZAR, DoRothEA confidence D]; E2F6, MAX [ENCODE-proximal]; ZNF592 [ReMap, DoRothEA confidence D]
3. Phosphorylation at Ser308 by EGFR [REACH]

Target: TRIM59
Identifier: Q8IWR1
Protein name: Tripartite motif-containing protein 59